Pathway: Biosynthesis of various siderophores - Streptomyces ferrugineus
KEGG pathway sfeu00975
Organism: Streptomyces ferrugineus (Prokaryotes > Bacteria > Actinomycetota > Streptomyces)
Genes are placed on KEGG's reference pathway by orthology. The organism may not use every step.
Only part of this genome's gene assignments is listed here.
Class: Metabolism > Biosynthesis of other secondary metabolites

[Reactions]
* O-Phospho-L-serine => N-[(2S)-2-Amino-2-carboxyethyl]-L-glutamate. O-Phospho-L-serine + L-Glutamate <=> N-[(2S)-2-Amino-2-carboxyethyl]-L-glutamate + Orthophosphate (R11705, EC 2.5.1.140). Catalysed by N-(2-amino-2-carboxyethyl)-L-glutamate synthase: sbnA (IM697_42615).
* Links L-Aspartate 4-semialdehyde and L-2,4-Diaminobutanoate. L-Glutamate + L-Aspartate 4-semialdehyde <=> 2-Oxoglutarate + L-2,4-Diaminobutanoate (R06977, EC 2.6.1.76). Catalysed by diaminobutyrate-2-oxoglutarate transaminase: ectB (IM697_12930), IM697_23330, IM697_34130, IM697_42640.
* Links L-2,4-Diaminobutanoate and 1,3-Diaminopropane. L-2,4-Diaminobutanoate <=> 1,3-Diaminopropane + CO2 (R07650, EC 4.1.1.86). Catalysed by L-2,4-diaminobutyrate decarboxylase: IM697_11895.
* Cadaverine + FADH2 + Oxygen <=> N-Hydroxycadaverine + FAD + H2O (R13598, EC 1.14.13.-). Catalysed by putrescine/cadaverine/1,3-diaminopropane N-hydroxylase: IM697_07205, IM697_11900.

[Other genes on the map]
* IM697_29595: SidA\/IucD\/PvdA family monooxygenase [K10531; EC 1.14.13.195, 1.14.13.196]
* desA (IM697_07210): lysine decarboxylase DesA [K28682; EC 4.1.1.18]
